Organism: Pseudoalteromonas luteoviolacea DSM 6061. Proteins placed by automatic annotation (unreviewed entries).

Member. Genes: N475_18650 (A0A166W3B8)
  apo-[aryl-carrier protein] + CoA = holo-[aryl-carrier protein] + adenosine 3',5'-bisphosphate + H(+) [RHEA:48404]
  apo-[peptidyl-carrier protein] + CoA = holo-[peptidyl-carrier protein] + adenosine 3',5'-bisphosphate + H(+) [RHEA:46228]

Pathway: enterobactin biosynthesis (siderophore biosynthesis) in Pseudoalteromonas luteoviolacea DSM 6061.
